EMBL GEMs Paenibacillus naphthalenovorans 32O Y: Purine and Pyrimidine Biosynthesis
Organism: Paenibacillus naphthalenovorans 32O Y
24 reactions and 23 genes.
The model file names no subsystems; reactions are grouped by the subsystem or pathway that their identifiers have in BiGG, VMH, KEGG or MetaCyc, so a group may be only a fragment of its pathway.

reaction | equation | compartment | EC | gene rule | PMID
ADSS: Adenylosuccinate synthase | L-Aspartate + GTP + IMP -> N6-(1,2-Dicarboxyethyl)-AMP + GDP + 2 H+ + Phosphate | cytosol | 6.3.4.4 | WP_054816954.1 | -
ADSL1r: Adenylsuccinate lyase | N6-(1,2-Dicarboxyethyl)-AMP <-> AMP + Fumarate | cytosol | 4.3.2.2 | WP_062410695.1 | -
ADSL2r: Adenylosuccinate lyase | (S)-2-[5-Amino-1-(5-phospho-D-ribosyl)imidazole-4-carboxamido]succinate <-> 5-Amino-1-(5-Phospho-D-ribosyl)imidazole-4-carboxamide + Fumarate | cytosol | 4.3.2.2 | WP_062410695.1 | -
AICART: Phosphoribosylaminoimidazolecarboxamide formyltransferase | 10-Formyltetrahydrofolate + 5-Amino-1-(5-Phospho-D-ribosyl)imidazole-4-carboxamide <-> 5-Formamido-1-(5-phospho-D-ribosyl)imidazole-4-carboxamide + 5,6,7,8-Tetrahydrofolate | cytosol | 2.1.2.3 | WP_062410700.1 | -
IMPC: IMP cyclohydrolase | H2O + IMP <-> 5-Formamido-1-(5-phospho-D-ribosyl)imidazole-4-carboxamide | cytosol | 3.5.4.10 | WP_062410700.1 | -
GARFT: Phosphoribosylglycinamide formyltransferase | 10-Formyltetrahydrofolate + N1-(5-Phospho-D-ribosyl)glycinamide <-> N2-Formyl-N1-(5-phospho-D-ribosyl)glycinamide + H+ + 5,6,7,8-Tetrahydrofolate | cytosol | 2.1.2.2 | WP_054819445.1 | -
AIRC2: Phosphoribosylaminoimidazole carboxylase | 5-amino-1-(5-phospho-D-ribosyl)imidazole + ATP + Bicarbonate -> 5-phosphoribosyl-5-carboxyaminoimidazole + ADP + H+ + Phosphate | cytosol | 6.3.4.18 | WP_062409514.1 | -
AIRC3: Phosphoribosylaminoimidazole carboxylase (mutase rxn) | 5-amino-1-(5-phospho-D-ribosyl)imidazole-4-carboxylate <-> 5-phosphoribosyl-5-carboxyaminoimidazole | cytosol | 5.4.99.18 | WP_062409514.1 | -
ASPCT: Aspartate carbamoyltransferase | L-Aspartate + Carbamoyl phosphate -> N-Carbamoyl-L-aspartate + H+ + Phosphate | cytosol | 2.1.3.2 | WP_062407695.1 | -
DHORTS: Dihydroorotase | (S)-Dihydroorotate + H2O <-> N-Carbamoyl-L-aspartate + H+ | cytosol | 3.5.2.3 | WP_062407697.1 | -
CTPS2: CTP synthase (glutamine) | ATP + L-Glutamine + H2O + UTP -> ADP + CTP + L-Glutamate + 2 H+ + Phosphate | cytosol | 6.3.4.2 | WP_054817042.1 | -
DHORD2: Dihydoorotic acid dehydrogenase (quinone8) | (S)-Dihydroorotate + Ubiquinone-8 -> Orotate + Ubiquinol-8 | cytosol | - | WP_062407170.1 | -
ORPT: Orotate phosphoribosyltransferase | Orotidine 5'-phosphate + Diphosphate <-> Orotate + 5-Phospho-alpha-D-ribose 1-diphosphate | cytosol | 2.4.2.10 | WP_062407701.1 | -
GLUPRT: Glutamine phosphoribosyldiphosphate amidotransferase | L-Glutamine + H2O + 5-Phospho-alpha-D-ribose 1-diphosphate -> L-Glutamate + Diphosphate + 5-Phospho-beta-D-ribosylamine | cytosol | 2.4.2.14 | WP_082660949.1 | -
PRAGSr: Phosphoribosylglycinamide synthase | ATP + Glycine + 5-Phospho-beta-D-ribosylamine <-> ADP + N1-(5-Phospho-D-ribosyl)glycinamide + H+ + Phosphate | cytosol | 6.3.4.13 | WP_062410701.1 | -
GART: GAR transformylase-T | ATP + Formate + N1-(5-Phospho-D-ribosyl)glycinamide -> ADP + N2-Formyl-N1-(5-phospho-D-ribosyl)glycinamide + H+ + Phosphate | cytosol | 2.1.2.- | WP_062408706.1 | -
DHORD5: Dihydroorotic acid (menaquinone-8) | (S)-Dihydroorotate + Menaquinone 8 -> Menaquinol 8 + Orotate | cytosol | - | WP_062407170.1 | -
DHORDi: Dihydoorotic acid dehydrogenase  irreversible | (S)-Dihydroorotate + O2 -> Hydrogen peroxide + Orotate | cytosol | 1.3.99.11 | WP_062407170.1 | -
IMPD: IMP dehydrogenase | H2O + IMP + NAD+ -> H+ + NADH + Xanthosine 5'-phosphate | cytosol | 1.1.1.205 | WP_054816953.1 or WP_054818063.1 or WP_062410189.1 | -
GMPS: GMP synthase | ATP + Ammonium + Xanthosine 5'-phosphate -> AMP + GMP + 2 H+ + Diphosphate | cytosol | 6.3.5.2 | WP_062408266.1 | -
GK2: Guanylate kinase  GMPdATP | DATP + GMP <-> DADP + GDP | cytosol | 2.7.4.8 | WP_062407867.1 or WP_062409975.1 | -
GMPS2: GMP synthase | ATP + L-Glutamine + H2O + Xanthosine 5'-phosphate -> AMP + L-Glutamate + GMP + 2 H+ + Diphosphate | cytosol | 6.3.5.2 | WP_062408266.1 or WP_062409198.1 or WP_062409916.1 | -
OMPDC: Orotidine-5'-phosphate decarboxylase | H+ + Orotidine 5'-phosphate -> CO2 + UMP | cytosol | 4.1.1.23 | WP_054818084.1 | -
PRASCSi: Phosphoribosylaminoimidazolesuccinocarboxamide synthase | 5-amino-1-(5-phospho-D-ribosyl)imidazole-4-carboxylate + L-Aspartate + ATP -> (S)-2-[5-Amino-1-(5-phospho-D-ribosyl)imidazole-4-carboxamido]succinate + ADP + H+ + Phosphate | cytosol | 6.3.2.6 | WP_062410696.1 | -

Genes: WP_062410695.1, WP_054816954.1, WP_062410700.1, WP_062409514.1, WP_062407695.1, WP_054817042.1, WP_062407170.1, WP_062407697.1, WP_054819445.1, WP_062408706.1, WP_062407867.1, WP_062409975.1, WP_082660949.1, WP_062408266.1, WP_062409198.1, WP_062409916.1, WP_054816953.1, WP_054818063.1, WP_062410189.1, WP_054818084.1, WP_062407701.1, WP_062410701.1, WP_062410696.1